MapMan bin: Cellular respiration > oxidative phosphorylation > ATP synthase complex > assembly > chaperone (ATP10)
Species: Sorghum bicolor
Database: MapMan bin assignment (PLAZA 5.0)
Identifier: 2.4.6.3.1
Parent bin: Cellular respiration > oxidative phosphorylation > ATP synthase complex > assembly

Genes assigned to this bin (1):
- LOC8072710 (uncharacterized LOC8072710)
